Organism: Physcomitrium patens
Source: MapMan bin assignment (PLAZA 5.0)

Genes assigned to this bin (9):
LOC112293660, LOC112283590, LOC112277576, LOC112283591, LOC112275031, LOC112272790, LOC112277187, LOC112282693, LOC112282566

MapMan bin: RNA biosynthesis > transcriptional regulation > transcription factor (TIFY)
Identifier: 15.5.43
Parent bin: RNA biosynthesis > transcriptional regulation
